# Rsa1.0_06385.1_g00003.1 targets

Organism: Raphanus sativus
Source: PlantRegMap
Method: promoter motif matches that lie in conserved elements or pass the FunTFBS conservation filter

Targets with a functional binding site (FunTFBS) (69):
Rsa1.0_03191.1_g00010.1 Rsa1.0_00356.1_g00006.1 Rsa1.0_00469.1_g00008.1 Rsa1.0_00006.1_g00031.1 Rsa1.0_01482.1_g00003.1 Rsa1.0_01157.1_g00006.1 Rsa1.0_01857.1_g00008.1 Rsa1.0_00006.1_g00042.1 Rsa1.0_01648.1_g00005.1 Rsa1.0_00104.1_g00043.1 Rsa1.0_00526.1_g00016.1 Rsa1.0_00104.1_g00041.1 Rsa1.0_00310.1_g00012.1 Rsa1.0_00176.1_g00001.1 Rsa1.0_00066.1_g00015.1 Rsa1.0_03044.1_g00001.1 Rsa1.0_01717.1_g00001.1 Rsa1.0_01526.1_g00008.1 Rsa1.0_00997.1_g00010.1 Rsa1.0_01771.1_g00005.1 Rsa1.0_00141.1_g00021.1 Rsa1.0_03188.1_g00005.1 Rsa1.0_05482.1_g00002.1 Rsa1.0_02808.1_g00003.1 Rsa1.0_00075.1_g00007.1
Rsa1.0_03834.1_g00004.1 Rsa1.0_03427.1_g00001.1 Rsa1.0_00086.1_g00010.1 Rsa1.0_05705.1_g00002.1 Rsa1.0_00020.1_g00042.1 Rsa1.0_00068.1_g00013.1 Rsa1.0_04742.1_g00004.1 Rsa1.0_00104.1_g00044.1 Rsa1.0_01491.1_g00005.1 Rsa1.0_03851.1_g00001.1 Rsa1.0_00130.1_g00010.1 Rsa1.0_00323.1_g00004.1 Rsa1.0_00371.1_g00016.1 Rsa1.0_00520.1_g00001.1 Rsa1.0_00301.1_g00040.1 Rsa1.0_01764.1_g00003.1 Rsa1.0_00034.1_g00042.1 Rsa1.0_05561.1_g00002.1 Rsa1.0_03114.1_g00001.1 Rsa1.0_05044.1_g00002.1 Rsa1.0_00526.1_g00015.1 Rsa1.0_05044.1_g00003.1 Rsa1.0_05937.1_g00002.1 Rsa1.0_00075.1_g00006.1 Rsa1.0_01237.1_g00004.1
Rsa1.0_02112.1_g00001.1 Rsa1.0_02766.1_g00004.1 Rsa1.0_00005.1_g00026.1 Rsa1.0_00476.1_g00041.1 Rsa1.0_00110.1_g00026.1 Rsa1.0_00050.1_g00029.1 Rsa1.0_02022.1_g00007.1 Rsa1.0_05600.1_g00001.1 Rsa1.0_01081.1_g00006.1 Rsa1.0_00165.1_g00018.1 Rsa1.0_02281.1_g00004.1 Rsa1.0_03191.1_g00009.1 Rsa1.0_00321.1_g00003.1 Rsa1.0_04396.1_g00005.1 Rsa1.0_00464.1_g00002.1 Rsa1.0_00141.1_g00020.1 Rsa1.0_01108.1_g00001.1 Rsa1.0_00164.1_g00003.1 Rsa1.0_01412.1_g00009.1

Targets with a motif in a conserved element (204):
Rsa1.0_00001.1_g00067.1, Rsa1.0_00002.1_g00034.1, Rsa1.0_00006.1_g00043.1, Rsa1.0_00008.1_g00035.1, Rsa1.0_00009.1_g00031.1, Rsa1.0_00017.1_g00086.1, Rsa1.0_00017.1_g00116.1, Rsa1.0_00028.1_g00023.1, Rsa1.0_00028.1_g00026.1, Rsa1.0_00037.1_g00002.1, Rsa1.0_00038.1_g00034.1, Rsa1.0_00055.1_g00006.1, Rsa1.0_00055.1_g00007.1, Rsa1.0_00055.1_g00019.1, Rsa1.0_00064.1_g00036.1, Rsa1.0_00064.1_g00040.1, Rsa1.0_00065.1_g00009.1, Rsa1.0_00067.1_g00007.1, Rsa1.0_00069.1_g00046.1, Rsa1.0_00071.1_g00001.1, Rsa1.0_00071.1_g00023.1, Rsa1.0_00073.1_g00016.1, Rsa1.0_00075.1_g00001.1, Rsa1.0_00078.1_g00034.1, Rsa1.0_00088.1_g00013.1,
Rsa1.0_00094.1_g00031.1, Rsa1.0_00107.1_g00031.1, Rsa1.0_00107.1_g00032.1, Rsa1.0_00111.1_g00053.1, Rsa1.0_00113.1_g00004.1, Rsa1.0_00122.1_g00025.1, Rsa1.0_00123.1_g00024.1, Rsa1.0_00157.1_g00010.1, Rsa1.0_00175.1_g00003.1, Rsa1.0_00175.1_g00009.1, Rsa1.0_00179.1_g00011.1, Rsa1.0_00179.1_g00041.1, Rsa1.0_00181.1_g00028.1, Rsa1.0_00192.1_g00036.1, Rsa1.0_00204.1_g00027.1, Rsa1.0_00204.1_g00028.1, Rsa1.0_00211.1_g00012.1, Rsa1.0_00215.1_g00012.1, Rsa1.0_00217.1_g00011.1, Rsa1.0_00221.1_g00002.1, Rsa1.0_00240.1_g00015.1, Rsa1.0_00265.1_g00027.1, Rsa1.0_00284.1_g00015.1, Rsa1.0_00300.1_g00005.1, Rsa1.0_00300.1_g00006.1,
Rsa1.0_00302.1_g00018.1, Rsa1.0_00310.1_g00013.1, Rsa1.0_00314.1_g00011.1, Rsa1.0_00324.1_g00016.1, Rsa1.0_00329.1_g00041.1, Rsa1.0_00329.1_g00042.1, Rsa1.0_00343.1_g00001.1, Rsa1.0_00361.1_g00013.1, Rsa1.0_00363.1_g00002.1, Rsa1.0_00376.1_g00017.1, Rsa1.0_00379.1_g00017.1, Rsa1.0_00382.1_g00007.1, Rsa1.0_00383.1_g00026.1, Rsa1.0_00404.1_g00005.1, Rsa1.0_00425.1_g00004.1, Rsa1.0_00435.1_g00007.1, Rsa1.0_00436.1_g00004.1, Rsa1.0_00512.1_g00016.1, Rsa1.0_00537.1_g00015.1, Rsa1.0_00573.1_g00006.1, Rsa1.0_00611.1_g00004.1, Rsa1.0_00621.1_g00002.1, Rsa1.0_00628.1_g00002.1, Rsa1.0_00628.1_g00003.1, Rsa1.0_00630.1_g00023.1,
Rsa1.0_00636.1_g00011.1, Rsa1.0_00642.1_g00017.1, Rsa1.0_00642.1_g00018.1, Rsa1.0_00645.1_g00015.1, Rsa1.0_00653.1_g00004.1, Rsa1.0_00653.1_g00005.1, Rsa1.0_00661.1_g00007.1, Rsa1.0_00661.1_g00021.1, Rsa1.0_00671.1_g00011.1, Rsa1.0_00722.1_g00003.1, Rsa1.0_00725.1_g00005.1, Rsa1.0_00743.1_g00016.1, Rsa1.0_00743.1_g00017.1, Rsa1.0_00748.1_g00016.1, Rsa1.0_00797.1_g00004.1, Rsa1.0_00809.1_g00002.1, Rsa1.0_00811.1_g00003.1, Rsa1.0_00816.1_g00024.1, Rsa1.0_00903.1_g00007.1, Rsa1.0_00939.1_g00006.1, Rsa1.0_00940.1_g00018.1, Rsa1.0_00948.1_g00007.1, Rsa1.0_00951.1_g00017.1, Rsa1.0_00953.1_g00013.1, Rsa1.0_00968.1_g00009.1,
Rsa1.0_00970.1_g00003.1, Rsa1.0_01027.1_g00004.1, Rsa1.0_01081.1_g00002.1, Rsa1.0_01081.1_g00003.1, Rsa1.0_01130.1_g00007.1, Rsa1.0_01182.1_g00022.1, Rsa1.0_01185.1_g00006.1, Rsa1.0_01185.1_g00012.1, Rsa1.0_01203.1_g00001.1, Rsa1.0_01206.1_g00007.1, Rsa1.0_01220.1_g00007.1, Rsa1.0_01237.1_g00008.1, Rsa1.0_01278.1_g00008.1, Rsa1.0_01295.1_g00010.1, Rsa1.0_01404.1_g00003.1, Rsa1.0_01405.1_g00011.1, Rsa1.0_01527.1_g00003.1, Rsa1.0_01544.1_g00004.1, Rsa1.0_01625.1_g00006.1, Rsa1.0_01626.1_g00005.1, Rsa1.0_01679.1_g00007.1, Rsa1.0_01838.1_g00007.1, Rsa1.0_01941.1_g00006.1, Rsa1.0_01947.1_g00002.1, Rsa1.0_01964.1_g00002.1,
Rsa1.0_01969.1_g00006.1, Rsa1.0_01976.1_g00006.1, Rsa1.0_01987.1_g00001.1, Rsa1.0_01987.1_g00002.1, Rsa1.0_01992.1_g00004.1, Rsa1.0_01992.1_g00005.1, Rsa1.0_02000.1_g00004.1, Rsa1.0_02009.1_g00001.1, Rsa1.0_02020.1_g00005.1, Rsa1.0_02029.1_g00005.1, Rsa1.0_02043.1_g00007.1, Rsa1.0_02118.1_g00006.1, Rsa1.0_02155.1_g00006.1, Rsa1.0_02248.1_g00007.1, Rsa1.0_02266.1_g00008.1, Rsa1.0_02294.1_g00007.1, Rsa1.0_02400.1_g00002.1, Rsa1.0_02409.1_g00002.1, Rsa1.0_02478.1_g00003.1, Rsa1.0_02588.1_g00002.1, Rsa1.0_02588.1_g00003.1, Rsa1.0_02593.1_g00007.1, Rsa1.0_02642.1_g00004.1, Rsa1.0_02680.1_g00005.1, Rsa1.0_02901.1_g00007.1,
Rsa1.0_02903.1_g00009.1, Rsa1.0_02944.1_g00002.1, Rsa1.0_02949.1_g00001.1, Rsa1.0_02955.1_g00007.1, Rsa1.0_02985.1_g00005.1, Rsa1.0_03132.1_g00003.1, Rsa1.0_03294.1_g00006.1, Rsa1.0_03329.1_g00001.1, Rsa1.0_03391.1_g00003.1, Rsa1.0_03396.1_g00002.1, Rsa1.0_03513.1_g00002.1, Rsa1.0_03534.1_g00001.1, Rsa1.0_03668.1_g00001.1, Rsa1.0_03761.1_g00001.1, Rsa1.0_03779.1_g00001.1, Rsa1.0_03849.1_g00002.1, Rsa1.0_03922.1_g00001.1, Rsa1.0_04105.1_g00001.1, Rsa1.0_04134.1_g00001.1, Rsa1.0_04134.1_g00002.1, Rsa1.0_04275.1_g00003.1, Rsa1.0_04379.1_g00003.1, Rsa1.0_04395.1_g00002.1, Rsa1.0_04395.1_g00003.1, Rsa1.0_04422.1_g00003.1,
Rsa1.0_04422.1_g00004.1, Rsa1.0_04538.1_g00002.1, Rsa1.0_04557.1_g00002.1, Rsa1.0_04643.1_g00002.1, Rsa1.0_04646.1_g00003.1, Rsa1.0_04674.1_g00002.1, Rsa1.0_04998.1_g00001.1, Rsa1.0_05072.1_g00003.1, Rsa1.0_05501.1_g00002.1, Rsa1.0_05606.1_g00002.1, Rsa1.0_05612.1_g00003.1, Rsa1.0_05849.1_g00001.1, Rsa1.0_05878.1_g00001.1, Rsa1.0_05909.1_g00002.1, Rsa1.0_05974.1_g00002.1, Rsa1.0_06001.1_g00001.1, Rsa1.0_06124.1_g00001.1, Rsa1.0_06165.1_g00004.1, Rsa1.0_06356.1_g00002.1, Rsa1.0_06408.1_g00002.1, Rsa1.0_06488.1_g00001.1, Rsa1.0_06488.1_g00002.1, Rsa1.0_06561.1_g00001.1, Rsa1.0_06599.1_g00001.1, Rsa1.0_06630.1_g00004.1,
Rsa1.0_06807.1_g00001.1, Rsa1.0_06807.1_g00002.1, Rsa1.0_06807.1_g00003.1, Rsa1.0_06996.1_g00001.1
